AGORA2 Corynebacterium pseudogenitalium ATCC 33035: ROS detoxification
Organism: Corynebacterium pseudogenitalium ATCC 33035
3 reactions and 4 genes.

reaction | equation | compartment | EC | gene rule | PMID
SPODM: Superoxide Dismutase | 2 H+ + 2 superoxide -> Hydrogen peroxide + O2 | cytosol | 1.15.1.1 | HMPREF0305_RS09450 | -
THIORDXi: hydrogen peroxide reductase (thioredoxin) | Hydrogen peroxide + Reduced thioredoxin -> 2 H2O + Oxidized thioredoxin | cytosol | 1.11.1.7 | HMPREF0305_RS11105 or HMPREF0305_RS11530 | -
r0010: Hydrogen-Peroxide:Hydrogen-Peroxide Oxidoreductase Ec:1.11.1.6 | 2 Hydrogen peroxide -> 2 H2O + O2 | cytosol | 1.11.1.6 | HMPREF0305_RS02485 | -

Genes: HMPREF0305_RS09450, HMPREF0305_RS11105, HMPREF0305_RS11530, HMPREF0305_RS02485